Pathway: Sulfur relay system - Halobellus limi
KEGG pathway hlm04122
Organism: Halobellus limi (Prokaryotes > Archaea > Methanobacteriota > Halobellus)
The steps and any description are KEGG's general ones. This genome's genes are matched to them by orthology.
Class: Genetic Information Processing > Folding, sorting and degradation

Ubiquitin and ubiquitin-like proteins (Ubls) are signalling messengers that control many cellular functions, such as cell proliferation, apoptosis, and DNA repair. It is suggested that Ub-protein modification evolved from prokaryotic sulfurtransfer systems. Molybdenum cofactor (Moco) and thiamin are sulfur-containing cofactors whose biosynthesis includes a key sulfur transfer step that uses unique sulfur carrier proteins, MoaD and ThiS. Ubiquitin, MoaD, and ThiS are all structurally related proteins whose C-termini are activated through adenylation by homologous E1-like enzymes. s2T biosynthesis may share similar chemistry with Moco and thiamin synthesis. In Saccharomyces cerevisiae, Urm1 and Uba4 function as part of a ubl protein conjugation system, though they have sequence homology to bacterial sulfur-transfer enzymes and the ability to function in sulfur transfer.

[Interactions and regulation (reference wiring, genes placed by orthology)]
* DV707_13105 [iscS] activates DV707_00905 [TST]/DV707_00910 [TST]/DV707_12775 [TST].
* DV707_13105 [iscS] activates DV707_13340 [tusA].
* DV707_02060 [moaD]/DV707_04905 [moaD]/DV707_14390 [moaD] activates DV707_14525 [MOCS2B].
* DV707_13105 [iscS] activates DV707_11915 [thiI].

[Genes]
* DV707_13105: cysteine desulfurase [K04487; EC 2.8.1.7]
* DV707_00905: sulfurtransferase [K01011; EC 2.8.1.1, 2.8.1.2]
* DV707_00910: sulfurtransferase [K01011; EC 2.8.1.1, 2.8.1.2]
* DV707_12775: sulfurtransferase [K01011; EC 2.8.1.1, 2.8.1.2]
* DV707_13340: sulfurtransferase TusA family protein [K04085; EC 2.8.1.-]
* DV707_14525: molybdopterin synthase [K03635; EC 2.8.1.12]
* moaA (DV707_06165): GTP 3',8-cyclase MoaA [K03639; EC 4.1.99.22]
* DV707_02060: MoaD family protein [K03636]
* DV707_04905: MoaD/ThiS family protein [K03636]
* DV707_14390: MoaD/ThiS family protein [K03636]
* moaC (DV707_11310): cyclic pyranopterin monophosphate synthase MoaC [K03637; EC 4.6.1.17]
* DV707_05195: molybdenum cofactor biosynthesis protein B [K03638; EC 2.7.7.75]
* DV707_11915: tRNA sulfurtransferase [K03151; EC 2.8.1.4]
* DV707_01635: small archaeal modifier protein 2 [K03154]
